One subsystem of 2834112.3 (emmamglass/ProbioticsAndWomensHealth), a genome-scale metabolic model of Bacteroides propionicigenes: 6 reactions and 16 genes.
The model file names no subsystems; reactions are grouped by the subsystem or pathway that their identifiers have in BiGG, VMH, KEGG or MetaCyc, so a group may be only a fragment of its pathway.
Gene identifiers with a prefix, such as geo:Geob_2455, appear to be sequence matches in KEGG and can belong to other species.

1. reduced ferredoxin:dinitrogen oxidoreductase (ATP-hydrolysing), EC 1.18.6.1
   N2 + 8 Reducedferredoxin + 16 H2O + 16 ATP <-> 8 Oxidizedferredoxin + H2 + 16 ADP + 16 Phosphate + 2 NH3 + 6 H+  (cytosol)
   Genes: geo:Geob_2455 or mvn:Mevan_1152 or mig:Metig_1419

2. ATP:carbamate phosphotransferase, EC 2.7.2.2
   Carbamate + ATP <-> ADP + Carbamoylphosphate  (cytosol)
   Genes: haxi:HAALTHF_04080n or add:HUW48_04515 or bhl:Bache_0155 or bxy:BXY_01200 or bhf:C3V43_02805

3. Hydroxylamine Reductase (Nadh), EC 1.7.1.10, 1.7.99.1
   Hydroxylamine + NADH + 2 H+ -> H2O + NAD + NH3  (cytosol)
   Genes: bhl:Bache_1858 or mew:MSWAN_2151

4. ethylnitronate:oxygen 2-oxidoreductase (nitrite-forming), EC 1.13.12.16
   Ethylnitronate + O2 + H+ + FMNH2 <-> Acetaldehyde + Nitrite + H2O + FMN  (cytosol)
   Genes: bao:BAMF_2926

5. ammonia:ferricytochrome-c oxidoreductase, EC 1.7.2.2
   2 H2O + NH3 + 6 Cytochrome c3+ <-> 7 H+ + Nitrite + 6 Cytochrome c2+  (cytosol)
   Genes: bhf:C3V43_12280 or ebt:EBL_c30780 or bcel:BcellWH2_04867 or ymo:HRD69_17515

6. ammonium-hydroxide:NADP+ oxidoreductase, EC 1.7.1.4
   3 NADH + 4 H+ + Nitrite -> NH4OH + H2O + 3 NAD  (cytosol)
   Genes: dal:Dalk_2354

Subsystem: Nitrogen metabolism